Organism: Triticum dicoccoides
Source: MapMan bin assignment (PLAZA 5.0)

Genes assigned to this bin (2):
- LOC119317038 (4-hydroxy-3-methylbut-2-en-1-yl diphosphate synthase (ferredoxin), chloroplastic-like)
- LOC119325939 (4-hydroxy-3-methylbut-2-en-1-yl diphosphate synthase (ferredoxin), chloroplastic)

MapMan bin: Secondary metabolism > terpenoids > methylerythritol phosphate (MEP) pathway > 4-hydroxy-3-methylbut-2-enyl diphosphate synthase
Identifier: 9.1.2.7
Parent bin: Secondary metabolism > terpenoids > methylerythritol phosphate (MEP) pathway
